Organism: [Brevibacterium] flavum. Proteins placed by automatic annotation (unreviewed entries).

Other members. Genes: efp (YH66_08500, A0A0F6Z5C8)

Pathway: polypeptide chain elongation (protein biosynthesis) in [Brevibacterium] flavum.
